Glycine, serine and threonine metabolism - Pseudalkalibacillus nanhaiensis
KEGG pathway pnh00260
Organism: Pseudalkalibacillus nanhaiensis (Prokaryotes > Bacteria > Bacilli > Pseudalkalibacillus)
Genes are placed on KEGG's reference pathway by orthology. The organism may not use every step.
Only part of this genome's gene assignments is listed here.
Class: Metabolism > Amino acid metabolism

Glycine cleavage system (module M00621, partly present)
1) Glycine + Lipoylprotein <=> [Protein]-S8-aminomethyldihydrolipoyllysine + CO2 (R03425, EC 1.4.4.2). Catalysed by glycine cleavage system P protein (glycine dehydrogenase) subunit 1: gcvPA (V1497_11905).
2) [Protein]-S8-aminomethyldihydrolipoyllysine + Tetrahydrofolate <=> Dihydrolipoylprotein + 5,10-Methylenetetrahydrofolate + Ammonia (R04125, EC 2.1.2.10). Catalysed by glycine cleavage system T protein (aminomethyltransferase): gcvT (V1497_11910).
3) Dihydrolipoylprotein => Lipoylprotein. Dihydrolipoylprotein + NAD+ <=> Lipoylprotein + NADH + H+ (R03815, EC 1.8.1.4). Catalysed by dihydrolipoyl dehydrogenase: lpdA (V1497_03920), lpdA (V1497_07440), lpdA (V1497_11645).
4) From the substrate of step 2: Glycine + Tetrahydrofolate => Ammonia + 5,10-Methylenetetrahydrofolate. Glycine + Tetrahydrofolate + NAD+ <=> 5,10-Methylenetetrahydrofolate + Ammonia + CO2 + NADH + H+ (R01221, EC 1.4.1.27). Catalysed by glycine cleavage system P protein (glycine dehydrogenase) subunit 1: gcvPA; dihydrolipoyl dehydrogenase: lpdA; glycine cleavage system T protein (aminomethyltransferase): gcvT; glycine cleavage system H protein: gcvH (V1497_15475).

Serine biosynthesis, glycerate-3P => serine (module M00020, partly present)
1) 3-Phospho-D-glycerate <=> 3-Phosphonooxypyruvate. 3-Phospho-D-glycerate + NAD+ <=> 3-Phosphonooxypyruvate + NADH + H+ (R01513, EC 1.1.1.95). Catalysed by D-3-phosphoglycerate dehydrogenase / 2-oxoglutarate reductase: serA (V1497_11030).
2) 3-Phosphonooxypyruvate <=> O-Phospho-L-serine. O-Phospho-L-serine + 2-Oxoglutarate <=> 3-Phosphonooxypyruvate + L-Glutamate (R04173, EC 2.6.1.52). Catalysed by phosphoserine aminotransferase: serC (V1497_03550).
3) O-Phospho-L-serine => L-Serine. Reaction R00582.

Further reactions
* L-Aspartate => 4-Phospho-L-aspartate. ATP + L-Aspartate <=> ADP + 4-Phospho-L-aspartate (R00480, EC 2.7.2.4). Catalysed by aspartate kinase: dapG (V1497_08560).
* 4-Phospho-L-aspartate => L-Aspartate 4-semialdehyde. L-Aspartate 4-semialdehyde + Orthophosphate + NADP+ <=> 4-Phospho-L-aspartate + NADPH + H+ (R02291, EC 1.2.1.11). Catalysed by aspartate-semialdehyde dehydrogenase: asd (V1497_08555).
* Glycine <=> L-Serine. 5,10-Methylenetetrahydrofolate + Glycine + H2O <=> Tetrahydrofolate + L-Serine (R00945, EC 2.1.2.1). Catalysed by glycine hydroxymethyltransferase: glyA (V1497_17710).
* L-Serine => Pyruvate. L-Serine <=> Pyruvate + Ammonia (R00220, EC 4.3.1.19). Catalysed by threonine dehydratase: ilvA (V1497_01650).
* L-Threonine <=> Glycine. L-Threonine <=> Glycine + Acetaldehyde (R00751, EC 4.1.2.48). Catalysed by threonine aldolase: ltaE (V1497_09445).
* Glycine <=> L-Allothreonine. L-Allothreonine <=> Glycine + Acetaldehyde (R06171, EC 4.1.2.48). Catalysed by threonine aldolase: ltaE.
* L-Threonine => 2-Oxobutanoate. L-Threonine <=> 2-Oxobutanoate + Ammonia (R00996, EC 4.3.1.19). Catalysed by threonine dehydratase: ilvA.
* L-Threonine => L-2-Amino-3-oxobutanoic acid. L-Threonine + NAD+ <=> L-2-Amino-3-oxobutanoic acid + NADH + H+ (R01465, EC 1.1.1.103). Catalysed by threonine 3-dehydrogenase: tdh (V1497_08690).
* L-Serine => L-Tryptophan. L-Serine + Indoleglycerol phosphate <=> L-Tryptophan + D-Glyceraldehyde 3-phosphate + H2O (R02722, EC 4.2.1.20). Catalysed by tryptophan synthase alpha chain: trpA (V1497_10050); tryptophan synthase beta chain: trpB (V1497_10045).
* 2-Phospho-D-glycerate <=> 3-Phospho-D-glycerate (R01518, EC 5.4.2.12). Catalysed by 2,3-bisphosphoglycerate-independent phosphoglycerate mutase: gpmI (V1497_16225).
